Organism: Eucalyptus grandis
Source: MapMan bin assignment (PLAZA 5.0)

Genes assigned to this bin (1):
- LOC104421281 (putative low molecular weight protein-tyrosine-phosphatase slr0328)

MapMan bin: Protein modification > phosphorylation > protein tyrosine phosphatase (PTP) superfamily > PTP phosphatase (LMW)
Identifier: 18.4.24.2
Parent bin: Protein modification > phosphorylation > protein tyrosine phosphatase (PTP) superfamily
